A KEGG organism pathway
Organism: Fusobacterium animalis 7_1 (Prokaryotes > Bacteria > Fusobacteriota > Fusobacterium)
Genes are placed on KEGG's reference pathway by orthology. The organism may not use every step.

[Genes]
FSDG_01766: D-alanine-D-alanine ligase [K01921; EC 6.3.2.4]
FSDG_01050: alanine racemase [K01775; EC 5.1.1.1]
FSDG_01780: alanine racemase [K01775; EC 5.1.1.1]
FSDG_01760: UDP-N-acetylmuramoyl-tripeptide-D-alanyl-D-alanine ligase [K01929; EC 6.3.2.10]
FSDG_01761: phospho-N-acetylmuramoyl-pentapeptide-transferase [K01000; EC 2.7.8.13]
FSDG_01763: undecaprenyldiphospho-muramoylpentapeptide beta-N-acetylglucosaminyltransferase [K02563; EC 2.4.1.227]

The pathway described above: Vancomycin resistance - Fusobacterium animalis 7_1
KEGG pathway fne01502
Class: Human Diseases > Drug resistance: antimicrobial

Vancomycin (VCM) is a glycopeptide antibiotic agent that inhibits the synthesis of peptidolgycan in the production of bacterial cell walls. It is active in most Gram-positive bacteria and acts by binding to the D-Ala-D-Ala C-terminus of pentapeptide, thus blocking the addition of subunits to the peptidoglycan backbone. The resistance to VCM was first described among enterococci in the late 1980s in Europe. Subsequently, vancomycin-resistant enteococci (VRE) have been observed in many countries. The genes encoding resistance are carried on plasmids that can tranfer themselves from cell to cell and on tranponsons that can jump from plamids to the chromosome. Up to now, at least six resistance operon types are characterized, namely VanA, VanB, VanC, VanD, VanE and VanG. The VanA and VanB operons are detected on plasmids or in the chromosome, whereas the rest are found in the chromosome. In addition, Streptomyces, which is non-pathogenic, non-glycopeptide-producing actinomycete, also shows high-level resistance to VCM. In Streptomyces, novel genes (vanK and vanJ) are characterized with no counterparts found in the resistance clusters of pathogenic bacteria. The expression of vancomycin resistance pathway is induced by the VanS-VanR two component system, and D-Ala-D-Lac or D-Ala-D-Ser dipsipeptides are formed in place of D-Ala-D-Ala dipeptide. Thus, VCM cannot bind to pentadepsipeptide[D-Lac] or pentadepsipeptide[D-Ser]. The D-Ala-D-Lac variation shows high levels of resistance to VCM, especially in VanA type, wheras the D-Ala-D-Ser variation shows low levels of resistance. The modified pepidoglycan can interact with cross-linking enzymes (PBPs), thus cell wall is successfully formed.
